Regulon: LOC107428714 targets
Species: Ziziphus jujuba
Database: PlantRegMap
Product: transcription factor TGA2.2
Method: promoter scan with the factor's binding motif, no further support

Genes with the motif in their promoter (192):
LOC107431116, LOC107422866, LOC107408164, LOC107404564, LOC107404199, LOC107422690, LOC107417252, LOC107431835, LOC107410788, LOC107430658, LOC107423301, LOC107425843, LOC107434346, LOC107409260, LOC107411495, LOC107435562, LOC107429125, LOC107416050, LOC107405639, LOC107404835, LOC107404719, LOC107424806, LOC107421256, LOC107412549, LOC107417719,
LOC107416853, LOC107418574, LOC107413302, LOC107408263, LOC107423913, LOC107409392, LOC107404312, LOC107435035, LOC107435347, LOC107427476, LOC107418028, LOC107428019, LOC107422389, LOC107417351, LOC107426477, LOC107409664, LOC107415839, LOC107422824, LOC107431342, LOC107407251, LOC107410129, LOC107409826, LOC107430975, LOC107433439, LOC107425879,
LOC107419897, LOC107403395, LOC107424668, LOC107417335, LOC107421562, LOC107423282, LOC107431185, LOC107405290, LOC107432033, LOC107422176, LOC107434513, LOC107422084, LOC107412704, LOC107403692, LOC107435366, LOC107424141, LOC107432796, LOC107424083, LOC107411394, LOC107412759, LOC107411488, LOC107435542, LOC107434432, LOC107429594, LOC107416078,
LOC107411065, LOC107432556, LOC107416209, LOC107421661, LOC107423407, LOC107431640, LOC107422681, LOC107434349, LOC107406814, LOC107410293, LOC107408000, LOC107409610, LOC107418288, LOC107432776, LOC107435947, LOC107410719, LOC107419960, LOC107422050, LOC107403254, LOC107434682, LOC107415399, LOC107408762, LOC107405384, LOC107431552, LOC107432576,
LOC107422318, LOC107415012, LOC107422259, LOC107423240, LOC107407247, LOC107428597, LOC107425216, LOC107421621, LOC107413108, LOC107406922, LOC107431021, LOC107419257, LOC107420355, LOC107435563, LOC107411498, LOC107410054, LOC107424880, LOC107420971, LOC107419866, LOC107435905, LOC107422094, LOC107418623, LOC107411578, LOC107409003, TRNAF-GAA,
LOC107429421, LOC107408702, LOC107430322, LOC107406155, LOC107425267, LOC107416692, LOC107425070, LOC107426192, TRNAE-UUC, LOC107415287, LOC107419062, LOC107408679, LOC107414745, LOC107419962, LOC107416227, LOC107428200, LOC107403453, LOC107432566, LOC107413426, LOC107433395, LOC107420161, LOC107434462, LOC107414062, LOC107424498, LOC107430193,
LOC107435325, LOC107430663, LOC107420424, LOC107431173, LOC107421017, LOC107404554, LOC107406491, LOC107416704, LOC107405400, LOC107433958, LOC107435000, LOC107430149, LOC107421510, LOC107406544, LOC107435744, LOC107411027, LOC107405392, LOC107434153, LOC107419477, LOC107420956, LOC107406052, LOC107435428, LOC107403520, LOC107406462, LOC107404503,
LOC107427727, LOC107406530, LOC107424196, LOC107416345, LOC107409547, LOC107415006, LOC107428722, LOC107419487, LOC107420399, LOC107422959, LOC107435736, LOC107412317, LOC107406520, LOC107408631, LOC107435321, LOC107425721, LOC107418392
